Protein lipoylation via endogenous pathway in Nakamurella multipartita DSM 44233

Class: Protein modification. Proteins placed by automatic annotation (unreviewed entries).

Sub-pathway: protein N(6)-(lipoyl)lysine from octanoyl-[acyl-carrier-protein]
Step 1 of 2: lipoyl(octanoyl) transferase (EC 2.3.1.181). Genes: lipB (Namu_1921, C8XHA4)
  octanoyl-[ACP] + L-lysyl-[protein] = N(6)-octanoyl-L-lysyl-[protein] + holo-[ACP] + H(+) [RHEA:17665]
Step 2 of 2: lipoyl synthase (EC 2.8.1.8). Genes: lipA (Namu_1919, C8XHA2)
  [[Fe-S] cluster scaffold protein carrying a second [4Fe-4S](2+) cluster] + N(6)-octanoyl-L-lysyl-[protein] + 2 oxidized [2Fe-2S]-[ferredoxin] + 2 S-adenosyl-L-methionine + 4 H(+) = [[Fe-S] cluster scaffold protein] + N(6)-[(R)-dihydrolipoyl]-L-lysyl-[protein] + 4 Fe(3+) + 2 hydrogen sulfide + 2 5'-deoxyadenosine + 2 L-methionine + 2 reduced [2Fe-2S]-[ferredoxin] [RHEA:16585]
